Bacterial chemotaxis - Xanthomonas arboricola
KEGG pathway xar02030
Organism: Xanthomonas arboricola (Prokaryotes > Bacteria > other Gammaproteobacteria > Xanthomonas)
Projected from a reference pathway through KEGG orthologs, so not all of it need apply to this organism.
Class: Cellular Processes > Cell motility

[Interactions and regulation (reference wiring, genes placed by orthology)]
* XB05_09125 [cheA]/XB05_04640 [cheA]/XB05_04720 [cheA] activates XB05_05675 [cheY]/XB05_04645 [cheY]/XB05_04730 [cheY], XB05_01175 [cheB] group (XB05_01175 [cheB], XB05_04545 [cheB], XB05_09150 [cheB], XB05_13460 [cheBR]) and XB05_05350 [cheV] by phosphorylation.
* XB05_01175 [cheB] group activates and inhibits XB05_20715 [mcp] group (XB05_20715 [mcp], XB05_13590 [mcp], XB05_10355 [mcp], XB05_18175 [mcp], XB05_04610 [mcp], XB05_03385 [mcp], XB05_04600 [mcp], XB05_19060 [mcp], XB05_04595 [mcp], XB05_05725 [mcp], XB05_11890 [mcp], XB05_06185 [mcp], XB05_10740 [mcp], XB05_07135 [mcp], XB05_03785 [mcp], XB05_18240 [mcp], XB05_04560 [mcp], XB05_04580 [mcp], XB05_04620 [mcp], XB05_04625 [mcp], XB05_09130 [mcp], XB05_05395 [mcp], XB05_04590 [mcp], XB05_04585 [mcp], XB05_04605 [mcp]) by demethylation.
* XB05_20715 [mcp] group activates the complex of XB05_07130 [cheW] group (XB05_07130 [cheW], XB05_04570 [cheW], XB05_09135 [cheW], XB05_04655 [cheW]) + XB05_09125 [cheA]/XB05_04640 [cheA]/XB05_04720 [cheA].
* XB05_05675 [cheY]/XB05_04645 [cheY]/XB05_04730 [cheY] acts indirectly on the complex of XB05_04790 [fliN] + XB05_04795 [fliM] + XB05_04825 [fliG].
* The complex of XB05_04790 [fliN] + XB05_04795 [fliM] + XB05_04825 [fliG] acts indirectly on the complex of motC/XB05_13255 [motA] + XB05_13260 [motB]/XB05_04665 [motB].
* XB05_04550 [cheD] activates XB05_20715 [mcp] group.
* XB05_01180 [cheR] group (XB05_01180 [cheR], XB05_04555 [cheR], XB05_09145 [cheR], XB05_13460 [cheBR]) activates and inhibits XB05_20715 [mcp] group by methylation.
* XB05_04725 [cheZ] inhibits XB05_05675 [cheY]/XB05_04645 [cheY]/XB05_04730 [cheY] by dephosphorylation.
* XB05_04790 [fliN] inhibits XB05_05675 [cheY]/XB05_04645 [cheY]/XB05_04730 [cheY] by dephosphorylation.

[Genes]
* XB05_20715: chemotaxis protein [K03406]
* XB05_13590: chemotaxis protein [K03406]
* XB05_10355: chemotaxis protein [K03406]
* XB05_18175: chemotaxis protein [K03406]
* XB05_04610: chemotaxis protein [K03406]
* XB05_03385: chemotaxis protein [K03406]
* XB05_04600: chemotaxis protein [K03406]
* XB05_19060: chemotaxis protein [K03406]
* XB05_04595: chemotaxis protein [K03406]
* XB05_05725: chemotaxis protein [K03406]
* XB05_11890: chemotaxis protein [K03406]
* XB05_06185: chemotaxis protein [K03406]
* XB05_10740: chemotaxis protein [K03406]
* XB05_07135: chemotaxis protein [K03406]
* XB05_03785: chemotaxis protein [K03406]
* XB05_18240: chemotaxis protein [K03406]
* XB05_04560: chemotaxis protein [K03406]
* XB05_04580: chemotaxis protein [K03406]
* XB05_04620: chemotaxis protein [K03406]
* XB05_04625: chemotaxis protein [K03406]
* XB05_09130: chemotaxis protein [K03406]
* XB05_05395: chemotaxis protein [K03406]
* XB05_04590: chemotaxis protein [K03406]
* XB05_04585: chemotaxis protein [K03406]
* XB05_04605: chemotaxis protein [K03406]
* XB05_09125: chemotaxis protein CheA [K03407; EC 2.7.13.3]
* XB05_04640: chemotaxis protein [K03407; EC 2.7.13.3]
* XB05_04720: chemotaxis protein [K03407; EC 2.7.13.3]
* XB05_07130: membrane protein [K03408]
* XB05_04570: chemotaxis protein [K03408]
* XB05_09135: membrane protein [K03408]
* XB05_04655: chemotaxis protein [K03408]
* XB05_05675: chemotaxis protein CheY [K03413]
* XB05_04645: Fis family transcriptional regulator [K03413]
* XB05_04730: histidine kinase [K03413]
* XB05_04725: chemotaxis protein [K03414]
* XB05_01175: chemotaxis protein CheB [K03412; EC 3.1.1.61, 3.5.1.44]
* XB05_04545: chemotaxis protein [K03412; EC 3.1.1.61, 3.5.1.44]
* XB05_09150: chemotaxis protein CheY [K03412; EC 3.1.1.61, 3.5.1.44]
* XB05_13460: methyltransferase [K13924; EC 2.1.1.80, 3.1.1.61]
* XB05_05350: chemotaxis protein CheW [K03415]
* XB05_04550: chemotaxis protein CheD [K03411; EC 3.5.1.44]
* XB05_01180: chemotaxis protein CheR [K00575; EC 2.1.1.80]
* XB05_04555: chemotaxis protein CheR [K00575; EC 2.1.1.80]
* XB05_09145: SAM-dependent methyltransferase [K00575; EC 2.1.1.80]
* XB05_04825: flagellar motor switch protein FliG [K02410]
* XB05_04795: flagellar motor switch protein FliM [K02416]
* XB05_04790: flagellar motor switch protein FliN [K02417]
* XB05_13255: flagellar motor protein MotA [K02556]
* motC (XB05_04670): flagellar motor protein [K02556]
* XB05_13260: flagellar motor protein MotB [K02557]
* XB05_04665: flagellar motor protein MotD [K02557]
